Propanoate metabolism - Thermoplasmatales archaeon BRNA1
KEGG pathway tar00640
Organism: Thermoplasmatales archaeon BRNA1 (Prokaryotes > Archaea > Thermoplasmatota > unclassified Thermoplasmatales)
Genes are placed on KEGG's reference pathway by orthology. The organism may not use every step.
Only part of this genome's gene assignments is listed here.
Class: Metabolism > Carbohydrate metabolism

Reactions
  Propanoyl-CoA <=> Propionyladenylate. Propionyladenylate + CoA <=> AMP + Propanoyl-CoA (R00926, EC 6.2.1.1). Catalysed by acetyl-CoA synthetase: TALC_00351.
  Propionyladenylate <=> Propanoate. ATP + Propanoate <=> Diphosphate + Propionyladenylate (R01354, EC 6.2.1.1). Catalysed by acetyl-CoA synthetase: TALC_00351.
  Propanoate <=> Propanoyl-CoA. ATP + Propanoate + CoA <=> ADP + Orthophosphate + Propanoyl-CoA (R00920, EC 6.2.1.13). Catalysed by acetate---CoA ligase (ADP-forming): TALC_01130.
  Propanoyl-CoA => 2-Oxobutanoate. 2 Oxidized ferredoxin + 2-Oxobutanoate + CoA <=> 2 Reduced ferredoxin + Propanoyl-CoA + CO2 + 2 H+ (R01199, EC 1.2.7.1). Catalysed by pyruvate ferredoxin oxidoreductase alpha subunit: TALC_01166; pyruvate ferredoxin oxidoreductase beta subunit: TALC_01165; pyruvate ferredoxin oxidoreductase delta subunit: TALC_01167; pyruvate ferredoxin oxidoreductase gamma subunit: TALC_01168.
